MapMan bin: Lipid metabolism > fatty acid metabolism > citrate shuttle > ATP-dependent citrate lyase heterodimer
Species: Zea mays
Database: MapMan bin assignment (MapMan store resource 537)
Identifier: 5.1.1.2
Parent bin: Lipid metabolism > fatty acid metabolism > citrate shuttle
Child terms with annotated genes: Lipid metabolism > fatty acid metabolism > citrate shuttle > ATP-dependent citrate lyase heterodimer > alpha chain (5); Lipid metabolism > fatty acid metabolism > citrate shuttle > ATP-dependent citrate lyase heterodimer > beta chain (2)

Lipid metabolism > fatty acid metabolism > citrate shuttle > ATP-dependent citrate lyase heterodimer > alpha chain (5):
- LOC100273868 (uncharacterized LOC100273868)
- LOC100282948 (ATP-citrate synthase)
- Zm00001d018888
- Zm00001d031177
- Zm00001d050894

Lipid metabolism > fatty acid metabolism > citrate shuttle > ATP-dependent citrate lyase heterodimer > beta chain (2):
LOC103635086, LOC100381760
